Organism: Sphingomonas koreensis. Proteins placed by automatic annotation (unreviewed entries).

Sub-pathway: alpha-ribazole from 5,6-dimethylbenzimidazole
Step 1 of 2: nicotinate-nucleotide--dimethylbenzimidazole phosphoribosyltransferase (EC 2.4.2.21). Genes: cobT (BRX40_11690, A0A1L6JAR2)
  5,6-dimethylbenzimidazole + nicotinate beta-D-ribonucleotide = alpha-ribazole 5'-phosphate + nicotinate + H(+) [RHEA:11196]

Pathway: alpha-ribazole biosynthesis (nucleoside biosynthesis) in Sphingomonas koreensis.
